MapMan bin: Cell cycle organisation > DNA replication > elongation > DNA polymerase epsilon complex > non-catalytic component Dpb2
Species: Lonicera japonica
Database: MapMan bin assignment (PLAZA 5.0)
Identifier: 13.2.3.3.2
Parent bin: Cell cycle organisation > DNA replication > elongation > DNA polymerase epsilon complex

Genes assigned to this bin (1):
- Lj5A165T85
